Rubisco shunt

Organism: Oropetium thomaeum
Source: OthomaeumCyc enzyme list, placed on PMN pathways by enzyme name (computationally predicted pathway/genome database)

Reactions in order:
1. β-D-fructofuranose 6-phosphate + D-glyceraldehyde 3-phosphate <=> D-erythrose 4-phosphate + D-xylulose 5-phosphate (EC 2.2.1.1; 2TRANSKETO-RXN)
   enzyme: transketolase, encoded by Oropetium_20150105_17013, Oropetium_20150105_26309
2. β-D-fructofuranose 6-phosphate + D-erythrose 4-phosphate <=> D-sedoheptulose 7-phosphate + D-glyceraldehyde 3-phosphate (EC 2.2.1.2; TRANSALDOL-RXN)
   enzyme: transaldolase, encoded by Oropetium_20150105_09834, Oropetium_20150105_23386
3. D-sedoheptulose 7-phosphate + D-glyceraldehyde 3-phosphate <=> D-ribose 5-phosphate + D-xylulose 5-phosphate (EC 2.2.1.1; 1TRANSKETO-RXN)
   enzyme: transketolase, encoded by Oropetium_20150105_17013, Oropetium_20150105_26309
4. D-ribose 5-phosphate <=> D-ribulose 5-phosphate (EC 5.3.1.6; RIB5PISOM-RXN)
   enzyme: ribose-5-phosphate isomerase, encoded by Oropetium_20150105_08950, Oropetium_20150105_07768, Oropetium_20150105_22992, Oropetium_20150105_27965
5. D-xylulose 5-phosphate <=> D-ribulose 5-phosphate (EC 5.1.3.1; RIBULP3EPIM-RXN)
   enzyme: ribulose-phosphate 3-epimerase, encoded by Oropetium_20150105_24248, Oropetium_20150105_00204
   follows step 3
6. D-ribulose 5-phosphate + ATP => H+ + D-ribulose-1,5-bisphosphate + ADP (EC 2.7.1.19; PHOSPHORIBULOKINASE-RXN)
   enzyme: phosphoribulokinase, encoded by Oropetium_20150105_01569, Oropetium_20150105_19352
   follows step 4
7. D-ribulose-1,5-bisphosphate + CO2 + H2O => 2 3-phospho-D-glycerate + 2 H+ (EC 4.1.1.39; RIBULOSE-BISPHOSPHATE-CARBOXYLASE-RXN)
   enzyme: ribulose bisphosphate carboxylase, encoded by Oropetium_20150105_24087, Oropetium_20150105_24089
8. 3-phospho-D-glycerate <=> 2-phospho-D-glycerate (EC 5.4.2.12; 3PGAREARR-RXN)
   enzyme: 2,3-bisphosphoglycerate-independent phosphoglycerate mutase, encoded by Oropetium_20150105_01222, Oropetium_20150105_18683, Oropetium_20150105_24116
9. 2-phospho-D-glycerate <=> phosphoenolpyruvate + H2O (EC 4.2.1.11; 2PGADEHYDRAT-RXN)
   enzyme: enolase, encoded by Oropetium_20150105_05946, Oropetium_20150105_17028, Oropetium_20150105_09364, Oropetium_20150105_27682, Oropetium_20150105_22373, Oropetium_20150105_00803
   follows step 7
10. H+ + phosphoenolpyruvate + ADP => pyruvate + ATP (EC 2.7.1.40; PEPDEPHOS-RXN)
   enzyme: pyruvate kinase, encoded by Oropetium_20150105_20106, Oropetium_20150105_07861, Oropetium_20150105_09176, Oropetium_20150105_15072, Oropetium_20150105_02080, Oropetium_20150105_09606, Oropetium_20150105_23016, Oropetium_20150105_10965, Oropetium_20150105_08225, Oropetium_20150105_18029, Oropetium_20150105_11712, Oropetium_20150105_01194
   follows step 7

Genes (35): Oropetium_20150105_17013, Oropetium_20150105_26309, Oropetium_20150105_09834, Oropetium_20150105_23386, Oropetium_20150105_08950, Oropetium_20150105_07768, Oropetium_20150105_22992, Oropetium_20150105_27965, Oropetium_20150105_24248, Oropetium_20150105_00204, Oropetium_20150105_01569, Oropetium_20150105_19352, Oropetium_20150105_24087, Oropetium_20150105_24089, Oropetium_20150105_01222, Oropetium_20150105_18683, Oropetium_20150105_24116, Oropetium_20150105_05946, Oropetium_20150105_17028, Oropetium_20150105_09364, Oropetium_20150105_27682, Oropetium_20150105_22373, Oropetium_20150105_00803, Oropetium_20150105_20106, Oropetium_20150105_07861, Oropetium_20150105_09176, Oropetium_20150105_15072, Oropetium_20150105_02080, Oropetium_20150105_09606, Oropetium_20150105_23016, Oropetium_20150105_10965, Oropetium_20150105_08225, Oropetium_20150105_18029, Oropetium_20150105_11712, Oropetium_20150105_01194

Identifier: PWY-5723
Pathway class: Generation of Precursor Metabolites and Energy
Linked pathways: pyruvate -> pyruvate decarboxylation to acetyl CoA
Evidence in the reference record: computational

Summary (from the reference record of this pathway):
Oil is a major carbon reserve in most plant seeds. Conversion of carbohydrates to oil is generally achieved by glycolysis I (from glucose 6-phosphate) and glycolysis IV (plant cytosol). Pyruvate, the end product of glycolysis, is further decarboxylated to acetyl-CoA, the precursor for fatty acid and oil biosynthesis. However, in the process, one-third of carbon is lost as CO2. An elegant experiment recently reported by Schwender et. al.[PMID 15592419], illustrated the existence of a Rubisco shunt. Comparing to glycolysis, the Rubisco shunt results in an increase of carbon conversion efficiency, yielding 20% more acetyl-CoA with 40% less carbon loss. They further showed that in oilseed rape, the Rubisco shunt is responsible for the production of 37% -75% of phosphoglycerate in the developing embryo. There are three stages in the Rubisco shunt. Stage I is composed of the non-oxidative pentose phosphate pathway (in reverse direction of what is shown in pentose phosphate pathway (non-oxidative branch)), where a series re-arrangement of carbon skeleton converts the six-carbon sugar fructose-6-phosphate to the five-carbon sugar ribulose-5-phosphate. Ribulose-5-phosphate is further converted to ribulose-1,5-bisphosphate. The net change is: 5 fructose-6-phosphate = 6 ribulose-1,5-bisphosphate Stage II is catalyzed by the carboxylase activity of Rubisco, which fixes one molecule CO2 with one molecule ribulose-1,5-bisphosphate yielding two molecules three-carbon phosphoglycerate. The net change is: 6 ribulose-1,5-bisphosphate + 6 CO2 = 12 phosphoglycerate In stage III, phosphoglycerate is converted to pyruvate via the later steps of glycolysis. Pyruvate is further metabolized to acetyl-CoA which fuels fatty acid biosynthesis (fatty acid biosynthesis initiation I and seed oil (diacylglycerol and triacylglycerol biosynthesis) accumulation. The net change is: 12 phosphoglycerate = 12 acetyl-CoA + 12 CO2 Overall, the net carbon stoichiometry via Rubisco shunt is: 5 fructose-6-phosphate = 12 acetyl-CoA + 6 CO2 Comparing to glycolysis: 5 fructose-6-phosphate = 10 acetyl-CoA + 10 CO2 Thus Rubisco shunt allows the conversion of carbohydrate into 20% more acetyl-CoA than glycolysis, and has 40% less carbon loss as CO2. Note that there is no active Calvin-Benson-Bassham cycle following the Rubisco step in developing seeds. This allows the continuation of Rubisco shunt to stage III. The whole pathway is located in the plastid.
